Organism: Mus musculus (translated from human by orthology)

Regulation collected from pathway and interaction resources:
- Signalling regulators without a cited paper, each activates [this gene product]: Bmx, Pak1 [Wang]
- Binding partners, no direction known: 4921524J17Rik [HuRI, IntAct; PMID 25416956, 32296183]; Clip4 [HuRI, IntAct; PMID 25416956, 32296183]; Fndc11 [HuRI, IntAct; PMID 25416956, 32296183]; Gm49601 [HuRI, IntAct; PMID 24722188, 32296183]; Mtfr1l [HINT, IntAct; PMID 26871637, 25416956]; Nanos2 [HuRI, IntAct; PMID 25416956, 31515488, 32296183]; P4ha3 [HuRI, IntAct; PMID 31515488, 32296183]; Septin5 [HuRI, IntAct; PMID 24722188, 32296183]; Stat5a [HPRD, SPIKE; PMID 16189514]; Tp53 [DIP, HINT, IntAct; PMID 16847267, 20864041]

Target: Magea13
Identifier: Q99PA7